Reactions with no subsystem in Hydrocarboniphaga daqingensis CGMCC 1 7049
Subsystem of EMBL GEMs Hydrocarboniphaga daqingensis CGMCC 1 7049, a genome-scale metabolic model of Hydrocarboniphaga daqingensis CGMCC 1 7049. It holds 18 reactions and 17 genes.

reaction | equation | compartment | EC | gene rule | PMID
4 carboxymuconolactone decarboxylase | 4-Carboxymuconolactone -> CO2 + H+ + 5-Oxo-4,5-dihydrofuran-2-acetate | cytosol | 4.1.1.44 | WP_072897640.1 | -
CYSS2 | O-Acetyl-L-serine + Thiosulfate -> Acetate + S-Sulfo-L-cysteine | cytosol | 2.5.1.47 | WP_072893639.1 | -
SCYSSL | 2 Reduced glutathione + S-Sulfo-L-cysteine <-> L-Cysteine + Oxidized glutathione + H+ + Sulfite | cytosol | - | - | -
Biomass reaction | 0.000215957 10-Formyltetrahydrofolate + 0.497466 L-Alanine + 0.000215957 S-Adenosyl-L-methionine + 0.286451 L-Arginine + 0.233442 L-Asparagine + 0.233442 L-Aspartate + 52.4155 ATP + 0.00504062 Calcium + 0.00504062 Chloride + 0.000557809 Coenzyme A + 9.68419e-05 Co2+ + 0.129292 CTP + 0.000686609 Cu2+ + 0.0886878 L-Cysteine + 0.0253397 DATP + 0.0261638 DCTP + 0.0261638 DGTP + 0.0253397 DTTP + 0.000215957 Flavin adenine dinucleotide oxidized + 0.00650293 Fe2+ + 0.00756142 Fe3+ + 0.254849 L-Glutamine + 0.254849 L-Glutamate + 0.59329 Glycine + 0.208303 GTP + 47.0666 H2O + 0.0917461 L-Histidine + 0.281354 L-Isoleucine + 0.189029 Potassium + 0.436303 L-Leucine + 0.332324 L-Lysine + 0.148832 L-Methionine + 0.00840103 Magnesium + 0.000215957 5,10-Methylenetetrahydrofolate + 0.000669178 Mn2+ + 9.68419e-05 Menaquinol 8 + 0.00177318 Nicotinamide adenine dinucleotide + 0.000432883 Nicotinamide adenine dinucleotide phosphate + 0.179414 L-Phenylalanine + 0.214074 L-Proline + 0.000215957 Pyridoxal 5'-phosphate + 0.000215957 Riboflavin + 0.208977 L-Serine + 0.004201 Sulfate + 0.000215957 5,6,7,8-Tetrahydrofolate + 0.000215957 Thiamine diphosphate + 0.245675 L-Threonine + 0.0550478 L-Tryptophan + 0.133541 L-Tyrosine + 0.0968419 Undecaprenyl-diphospho-N-acetylmuramoyl-(N-acetylglucosamine)-L-ala-D-glu-meso-2,6-diaminopimeloyl-D-ala-D-ala + 0.139553 UTP + 0.409798 L-Valine + 0.000330231 Zinc -> 52.2462 ADP + 52.2462 H+ + 52.242 Phosphate + 0.749462 Diphosphate | cytosol | - | - | -
3 hydroxyacyl CoA dehydratase  3 hydroxydodecanoyl CoA | (S)-3-Hydroxydodecanoyl-CoA <-> H2O + Trans Dodec 2 enoyl CoA | cytosol | - | WP_072897852.1 or WP_072899459.1 | -
Flavodoxin reductase (NADPH) | H+ + Nicotinamide adenine dinucleotide phosphate - reduced + Flavodoxin (oxidized) - obsolete -> Nicotinamide adenine dinucleotide phosphate + Flavodoxin (reduced) - obsolete | cytosol | 1.19.1.1, 1.19.1. | (WP_072893704.1 and WP_084083492.1) or (WP_072894387.1 and WP_084083492.1) | -
Glutaredoxin reductase | Glutaredoxin (oxidized) + 2 Reduced glutathione -> Glutaredoxin (reduced) + Oxidized glutathione | cytosol | 1.8.4.2 | WP_072894401.1 or WP_072899064.1 | -
Glutathione peroxidase | Oxidized glutathione + 2 H2O <-> 2 Reduced glutathione + Hydrogen peroxide | extracellular space | - | WP_072897207.1 | -
3-ketoacyl-CoA thiolase | 3-Oxohexanoyl-CoA + Coenzyme A -> Acetyl-CoA + Butanoyl-CoA | cytosol | 2.3.1.9 | WP_072892931.1 or WP_072895320.1 or WP_084083525.1 | -
3-ketoacyl-CoA thiolase | 3-Oxooctanoyl-CoA + Coenzyme A -> Acetyl-CoA + Hexanoyl-CoA (n-C6:0CoA) | cytosol | 2.3.1.9 | WP_072895320.1 or WP_084083525.1 | -
3-ketoacyl-CoA thiolase | 3-Oxodecanoyl-CoA + Coenzyme A -> Acetyl-CoA + Octanoyl-CoA (n-C8:0CoA) | cytosol | 2.3.1.9 | WP_072895320.1 or WP_084083525.1 | -
3-ketoacyl-CoA thiolase | 3-Oxododecanoyl-CoA + Coenzyme A -> Acetyl-CoA + Decanoyl-CoA (n-C10:0CoA) | cytosol | 2.3.1.9 | WP_072895320.1 or WP_084083525.1 | -
3-ketoacyl-CoA thiolase | 3-Oxotetradecanoyl-CoA + Coenzyme A -> Acetyl-CoA + Dodecanoyl-CoA (n-C12:0CoA) | cytosol | 2.3.1.9 | WP_072895320.1 or WP_084083525.1 | -
3-ketoacyl-CoA thiolase | 3-Oxohexadecanoyl-CoA + Coenzyme A -> Acetyl-CoA + Tetradecanoyl-CoA (n-C14:0CoA) | cytosol | 2.3.1.9 | WP_072895320.1 or WP_084083525.1 | -
OP4ENH3 | H2O + 2-Oxopent-4-enoate -> 4-Hydroxy-2-oxopentanoate | cytosol | 4.2.1.80 | WP_072898090.1 | -
HOPNTAL3 | 4-Hydroxy-2-oxopentanoate -> Acetaldehyde + Pyruvate | cytosol | 4.1.3.39 | WP_072898092.1 | -
Phosphoglycerate mutase | 3-Phospho-D-glycerate <-> D-Glycerate 2-phosphate | cytosol | 5.4.2.12 | WP_084083514.1 | -
Succinyldiaminopimelate transaminase | L-Glutamate + N-Succinyl-2-L-amino-6-oxoheptanedioate -> 2-Oxoglutarate + N-Succinyl-LL-2,6-diaminoheptanedioate | cytosol | 2.6.1.17 | WP_072898799.1 | -